LPS O-antigen biosynthesis in Metapseudomonas lalkuanensis

Class: Bacterial outer membrane biogenesis. Proteins placed by automatic annotation (unreviewed entries).

Member: dTDP-4-dehydrorhamnose reductase (EC 1.1.1.133). Genes: FXN65_03185 (A0A5J6QFH5), FXN65_09140 (A0A5J6QLP0), rfbD (FXN65_26445, A0A5J6QSF1)
  dTDP-beta-L-rhamnose + NADP(+) = dTDP-4-dehydro-beta-L-rhamnose + NADPH + H(+) [RHEA:21796]
